Nucleotide Salvage Pathway in Actinokineospora bangkokensis 44EHW
Subsystem of EMBL GEMs Actinokineospora bangkokensis 44EHW, a genome-scale metabolic model of Actinokineospora bangkokensis 44EHW. It holds 106 reactions and 74 genes.
The model file names no subsystems; reactions are grouped by the subsystem or pathway that their identifiers have in BiGG, VMH, KEGG or MetaCyc, so a group may be only a fragment of its pathway.

- AMP + ATP <-> 2 ADP in the cytosol. Adenylate kinase (EC 2.7.4.3), encoded by WP_075977291.1.
- AMP + GTP <-> ADP + GDP in the cytosol. Adentylate kinase (GTP) (EC 2.7.4.4), encoded by WP_075977291.1.
- ATP -> CAMP + Diphosphate in the cytosol. Adenylate cyclase (EC 4.6.1.1), encoded by WP_075972672.1 or WP_075976876.1 or WP_084794128.1 or WP_084794143.1.
- CAMP + H2O -> AMP + H+ in the cytosol. 3',5'-cyclic-nucleotide phosphodiesterase (EC 3.1.4.53), encoded by WP_084794451.1.
- ADPribose + H2O -> AMP + 2 H+ + Alpha-D-Ribose 5-phosphate in the cytosol. ADPribose diphosphatase (EC 3.6.1.13), encoded by WP_075973313.1 or WP_075976486.1 or WP_075977063.1 or WP_075977208.1 or WP_075978348.1 or WP_084793880.1.
- ATP + H+ + H2O -> ITP + Ammonium in the cytosol. ATP amine hydrolysis (spontaneous) (EC 3.5.4.18), spontaneous (no gene).
- AMP + ITP <-> ADP + IDP in the cytosol. Adentylate kinase (ITP), encoded by WP_075977291.1.
- H2O + ITP -> H+ + IDP + Phosphate in the cytosol. Nucleoside-triphosphatase (ITP) (EC 3.6.1.5), encoded by WP_075977078.1.
- H2O + ITP -> H+ + IMP + Diphosphate in the cytosol. Nucleoside triphosphate pyrophosphorylase (itp) (EC 3.6.1.8), encoded by WP_075978666.1.
- H2O + IMP -> Inosine + Phosphate in the cytosol. 5'-nucleotidase (IMP) (EC 3.1.3.5), encoded by WP_075975858.1.
- Inosine + Phosphate <-> Hypoxanthine + Alpha-D-Ribose 1-phosphate in the cytosol. Purine-nucleoside phosphorylase (Inosine) (EC 2.4.2.15), encoded by WP_075977775.1.
- H2O + Hypoxanthine + NAD+ -> H+ + NADH + Xanthine in the cytosol. Hypoxanthine dehydrogenase (EC 1.17.1.4), encoded by WP_075973695.1 or WP_075978055.1.
- Phosphate + Xanthosine <-> Alpha-D-Ribose 1-phosphate + Xanthine in the cytosol. Purine-nucleoside phosphorylase (Xanthosine) (EC 2.4.2.1), encoded by WP_075977775.1.
- Adenosine + Phosphate <-> Adenine + Alpha-D-Ribose 1-phosphate in the cytosol. Purine-nucleoside phosphorylase (Adenosine) (EC 2.4.2.1), encoded by WP_075977775.1.
- Adenine + 5-Phospho-alpha-D-ribose 1-diphosphate -> AMP + Diphosphate in the cytosol. Adenine phosphoribosyltransferase (EC 2.4.2.8), encoded by WP_075973473.1.
- Deoxyadenosine + Phosphate <-> 2-Deoxy-D-ribose 1-phosphate + Adenine in the cytosol. Purine-nucleoside phosphorylase (Deoxyadenosine) (EC 2.4.2.1), encoded by WP_075977775.1.
- Deoxyguanosine + Phosphate <-> 2-Deoxy-D-ribose 1-phosphate + Guanine in the cytosol. Purine-nucleoside phosphorylase (Deoxyguanosine) (EC 2.4.2.4), encoded by WP_075977775.1.
- Deoxyinosine + Phosphate <-> 2-Deoxy-D-ribose 1-phosphate + Hypoxanthine in the cytosol. Purine-nucleoside phosphorylase (Deoxyinosine) (EC 2.4.2.4), encoded by WP_075977775.1.
- Phosphate + Thymidine <-> 2-Deoxy-D-ribose 1-phosphate + Thymine in the cytosol. Thymidine phosphorylase (EC 2.4.2.4), encoded by WP_075977783.1.
- Hypoxanthine + 5-Phospho-alpha-D-ribose 1-diphosphate -> IMP + Diphosphate in the cytosol. Hypoxanthine phosphoribosyltransferase (Hypoxanthine) (EC 2.4.2.8), encoded by WP_075977959.1.
- Guanine + H+ + H2O -> Ammonium + Xanthine in the cytosol. Guanine deaminase (EC 3.5.4.3), encoded by WP_075974188.1.
- H2O + NAD+ + Xanthine -> H+ + NADH + Urate in the cytosol. Xanthine dehydrogenase (EC 1.17.1.4), encoded by WP_075973695.1 or WP_075978055.1 or WP_075978229.1.
- Guanosine + Phosphate <-> Guanine + Alpha-D-Ribose 1-phosphate in the cytosol. Purine-nucleoside phosphorylase (Guanosine) (EC 2.4.2.15), encoded by WP_075977775.1.
- Cytosine + H+ + H2O -> Ammonium + Uracil in the cytosol. Cytosine deaminase (EC 3.5.4.1), encoded by WP_075973130.1 or WP_075976844.1 or WP_075976882.1.
- H+ + NADH + O2 + Uracil -> NAD+ + Ureidoacrylate peracid in the cytosol. Pyrimidine oxygenase, encoded by (WP_075976380.1 and WP_075976444.1) or (WP_075976381.1 and WP_075976444.1).
- H2O + Ureidoacrylate peracid -> Carbamate + H+ + Peroxyaminoacrylate in the cytosol. Peroxyureidoacrylate hydrolase (EC 3.5.1.110), encoded by WP_075976394.1.
- Carbamate + 2 H+ -> CO2 + Ammonium in the cytosol. Carbamate deaminase (EC 4.2.1.104), spontaneous (no gene).
- NADH + Peroxyaminoacrylate -> 3-Aminoacrylate + H2O + NAD+ in the cytosol. Peroxyaminoacrylate reductase, no gene assigned.
- 3-Aminoacrylate + H+ + H2O -> Malonate semialdehyde + Ammonium in the cytosol. 3-aminoacrylate hydrolase (EC 3.5.1.-), encoded by WP_075974628.1 or WP_075975109.1 or WP_075976232.1.
- 5-Phospho-alpha-D-ribose 1-diphosphate + Uracil -> Diphosphate + UMP in the cytosol. Uracil phosphoribosyltransferase (EC 2.4.2.9), encoded by WP_075976538.1 or WP_075977174.1.
- H2O + UMP -> Phosphate + Uridine in the cytosol. 5'-nucleotidase (UMP) (EC 3.1.3.5), encoded by WP_075975858.1 or WP_075976296.1 or WP_075977293.1.
- ATP + Uridine -> ADP + H+ + UMP in the cytosol. Uridine kinase  ATPUridine (EC 2.7.1.48), encoded by WP_075977880.1 or WP_084794523.1.
- ATP + UMP <-> ADP + UDP in the cytosol. UMP kinase (EC 2.7.4.4), encoded by WP_075976366.1 or WP_075976599.1.
- GTP + Uridine -> GDP + H+ + UMP in the cytosol. Uridine kinase (GTP:Uridine) (EC 2.7.1.48), encoded by WP_075977880.1 or WP_084794523.1.
- ATP + CMP <-> ADP + CDP in the cytosol. Cytidylate kinase (CMP) (EC 2.7.4.25), encoded by WP_075976366.1.
- ATP + CDP <-> ADP + CTP in the cytosol. Nucleoside-diphosphate kinase (ATP:CDP) (EC 2.7.4.6), encoded by WP_075972781.1.
- CTP + H2O -> CDP + H+ + Phosphate in the cytosol. Nucleoside-triphosphatase (CTP) (EC 3.6.1.5), encoded by WP_075977078.1.
- CDP + Reduced thioredoxin -> DCDP + H2O + Oxidized thioredoxin in the cytosol. Ribonucleoside-diphosphate reductase (CDP) (EC 1.17.4.1), encoded by WP_075973115.1 or WP_075973942.1 or WP_075978171.1 or (WP_075973129.1 and WP_084793605.1).
- ATP + DCMP <-> ADP + DCDP in the cytosol. Cytidylate kinase (dCMP) (EC 2.7.4.25), encoded by WP_075976366.1.
- ATP + DCDP <-> ADP + DCTP in the cytosol. Nucleoside-diphosphate kinase (ATP:dCDP) (EC 2.7.4.6), encoded by WP_075972781.1.
- DCTP + H+ + H2O -> DUTP + Ammonium in the cytosol. DCTP deaminase (EC 3.5.4.13), encoded by WP_075977625.1.
- DUTP + H2O -> DUMP + H+ + Diphosphate in the cytosol. DUTP diphosphatase (EC 3.6.1.23), encoded by WP_075973170.1 or WP_075978204.1.
- DUMP + H2O -> Deoxyuridine + Phosphate in the cytosol. 5'-nucleotidase (dUMP) (EC 3.1.3.89), encoded by WP_075975858.1 or WP_075976296.1 or WP_075977293.1.
- ATP + Deoxyuridine -> ADP + DUMP + H+ in the cytosol. Deoxyuridine kinase (ATP:Deoxyuridine) (EC 2.7.1.21), encoded by WP_084793858.1.
- DUMP + 5,10-Methylenetetrahydrofolate -> 7,8-Dihydrofolate + DTMP in the cytosol. Thymidylate synthase (EC 2.1.1.45), encoded by WP_075973531.1 or WP_075977536.1.
- ATP + DTMP <-> ADP + DTDP in the cytosol. DTMP kinase (EC 2.7.4.9), encoded by WP_075977093.1 or WP_084793715.1 or WP_084794740.1.
- ATP + DTDP <-> ADP + DTTP in the cytosol. Nucleoside-diphosphate kinase (ATP:dTDP) (EC 2.7.4.6), encoded by WP_075972781.1.
- DTTP + H2O -> DTMP + H+ + Diphosphate in the cytosol. Nucleoside triphosphate pyrophosphorylase (dttp) (EC 3.6.1.19), encoded by WP_075978204.1.
- DTMP + H2O -> Phosphate + Thymidine in the cytosol. 5'-nucleotidase (dTMP) (EC 3.1.3.89), encoded by WP_075975858.1 or WP_075976296.1 or WP_075977293.1.
- ATP + Thymidine -> ADP + DTMP + H+ in the cytosol. Thymidine kinase (ATP:thymidine) (EC 2.7.1.21), encoded by WP_084793858.1.
- ATP + DUMP <-> ADP + DUDP in the cytosol. Uridylate kinase (dUMP) (EC 2.7.4.9), encoded by WP_084793715.1.
- ATP + DUDP <-> ADP + DUTP in the cytosol. Nucleoside-diphosphate kinase (ATP:dUDP) (EC 2.7.4.6), encoded by WP_075972781.1.
- DCTP + H2O -> DCMP + H+ + Diphosphate in the cytosol. Nucleoside triphosphate pyrophosphorylase (dctp) (EC 3.6.1.65), encoded by WP_075978204.1 or WP_075978289.1 or WP_075978348.1.
- DCMP + H2O -> Deoxycytidine + Phosphate in the cytosol. 5'-nucleotidase (dCMP) (EC 3.1.3.89), encoded by WP_075975858.1 or WP_075977293.1.
- CTP + H2O -> CMP + H+ + Diphosphate in the cytosol. Nucleoside triphosphate pyrophosphorylase (ctp) (EC 3.6.1.8), encoded by WP_075978204.1 or WP_075978289.1 or WP_075978348.1.
- 2 GTP -> 2 Diphosphate + Cyclic diguanosine monophosphate in the cytosol. Diguanylate cyclase, encoded by WP_075975869.1 or WP_075977727.1 or WP_075978679.1 or WP_084794127.1 or WP_084794585.1 or WP_084794674.1.
- GTP + 2 H2O -> GMP + 2 H+ + 2 Phosphate in the cytosol. GTP diphosphohydrolase (EC 3.6.1.5), encoded by WP_075973444.1.
- ATP + GMP <-> ADP + GDP in the cytosol. Guanylate kinase (GMP:ATP) (EC 2.7.4.8), encoded by WP_075976530.1.
- GMP + H2O -> Guanosine + Phosphate in the cytosol. 5'-nucleotidase (GMP) (EC 3.1.3.5), encoded by WP_075975858.1 or WP_075977293.1.
- GTP + H+ + H2O -> Ammonium + XTP in the cytosol. GTP amine hydrolysis (spontaneous), spontaneous (no gene).
- H2O + XTP -> H+ + Diphosphate + Xanthosine 5'-phosphate in the cytosol. Nucleoside triphosphate pyrophosphorylase (xtp) (EC 3.6.1.66), encoded by WP_075978666.1.
- H2O + Xanthosine 5'-phosphate -> Phosphate + Xanthosine in the cytosol. 5'-nucleotidase (XMP) (EC 3.1.3.5), encoded by WP_075975858.1 or WP_075977293.1.
- GTP -> 3',5'-Cyclic GMP + Diphosphate in the cytosol. Guanylate cyclase (EC 4.6.1.2), encoded by WP_075972672.1.
- 3',5'-Cyclic GMP + H2O -> GMP + H+ in the cytosol. 3',5'-cyclic-nucleotide phosphodiesterase (EC 3.1.4.35), encoded by WP_084794451.1.
- H2O + 5-Phosphoguanylyl(3->5)guanosine -> 2 GMP + H+ in the cytosol. Linear diguanylate phosphodiesterase, no gene assigned.
- ATP + GDP <-> ADP + GTP in the cytosol. Nucleoside-diphosphate kinase (ATP:GDP) (EC 2.7.4.6), encoded by WP_075972781.1.
- ATP + UDP <-> ADP + UTP in the cytosol. Nucleoside-diphosphate kinase (ATP:UDP) (EC 2.7.4.6), encoded by WP_075972781.1.
- H2O + UTP -> H+ + Diphosphate + UMP in the cytosol. Nucleoside triphosphate pyrophosphorylase (utp) (EC 3.6.1.8), encoded by WP_075978204.1.
- UTP + Flavodoxin (reduced) - obsolete -> DUTP + H2O + Flavodoxin (oxidized) - obsolete in the cytosol. Ribonucleoside-triphosphate reductase (UTP) (flavodoxin), no gene assigned.
- ATP + H+ + Nicotinate D-ribonucleotide <-> Deamino-NAD+ + Diphosphate in the cytosol. Nicotinate-nucleotide adenylyltransferase (EC 2.7.7.18), encoded by WP_075972794.1 or WP_075978348.1.
- H2O + Xanthosine 5'-phosphate -> Phosphate + Xanthosine in the periplasm. 5'-nucleotidase (XMP) (EC 3.1.3.5), encoded by WP_075976812.1.
- H2O + IMP -> Inosine + Phosphate in the periplasm. 5'-nucleotidase (IMP) (EC 3.1.3.5), encoded by WP_075976812.1.
- H2O + UMP -> Phosphate + Uridine in the periplasm. 5'-nucleotidase (UMP) (EC 3.1.3.5), encoded by WP_075976812.1.
- DCMP + H2O -> Deoxycytidine + Phosphate in the periplasm. 5'-nucleotidase (dCMP) (EC 3.1.3.89), encoded by WP_075976812.1.
- CMP + H2O -> Cytidine + Phosphate in the cytosol. 5'-nucleotidase (CMP) (EC 3.1.3.91), encoded by WP_075975858.1 or WP_075977293.1.
- Cytidine + H+ + H2O -> Ammonium + Uridine in the cytosol. Cytidine deaminase (EC 3.5.4.5), encoded by WP_075977185.1.
- ATP + Cytidine -> ADP + CMP + H+ in the cytosol. ATP:cytidine 5'-phosphotransferase (EC 2.7.1.48), encoded by WP_084794523.1.
- Cytidine + GTP -> CMP + GDP + H+ in the cytosol. Cytidine kinase (GTP) (EC 2.7.1.48), encoded by WP_075977880.1 or WP_084794523.1.
- CMP + H2O -> Cytidine + Phosphate in the periplasm. 5'-nucleotidase (CMP) (EC 3.1.3.91), encoded by WP_075976812.1.
- DTMP + H2O -> Phosphate + Thymidine in the periplasm. 5'-nucleotidase (dTMP) (EC 3.1.3.89), encoded by WP_075976812.1.
- DAMP + H2O -> Deoxyadenosine + Phosphate in the periplasm. 5'-nucleotidase (dAMP) (EC 3.1.3.89), encoded by WP_075976812.1.
- AMP + H2O -> Adenosine + Phosphate in the cytosol. 5'-nucleotidase (AMP) (EC 3.1.3.5), encoded by WP_075975858.1 or WP_075977293.1.
- Adenosine + H+ + H2O -> Inosine + Ammonium in the cytosol. Adenosine deaminase (EC 3.5.4.4), encoded by WP_075977183.1.
- Adenosine + ATP -> ADP + AMP + H+ in the cytosol. Adenosine kinase (EC 2.7.1.74), encoded by WP_075972986.1.
- AMP + H2O -> Adenosine + Phosphate in the periplasm. 5'-nucleotidase (AMP) (EC 3.1.3.5), encoded by WP_075976812.1.
- DGMP + H2O -> Deoxyguanosine + Phosphate in the periplasm. 5'-nucleotidase (dGMP) (EC 3.1.3.89), encoded by WP_075976812.1.
- GMP + H2O -> Guanosine + Phosphate in the periplasm. 5'-nucleotidase (GMP) (EC 3.1.3.5), encoded by WP_075976812.1.
- GTP + H2O -> GDP + H+ + Phosphate in the cytosol. Nucleoside-triphosphatase (GTP) (EC 3.6.5.6), encoded by WP_075977078.1.
- GTP + H2O -> GMP + H+ + Diphosphate in the cytosol. Nucleoside triphosphate pyrophosphorylase (gtp) (EC 3.6.1.8), encoded by WP_075978204.1.
- ATP + H2O -> AMP + H+ + Diphosphate in the cytosol. Nucleoside triphosphate pyrophosphorylase (atp) (EC 3.6.1.8), encoded by WP_075978204.1.
- GTP + H2O -> Guanosine + Inorganic triphosphate in the cytosol. Nucleoside triphosphate tripolyhydrolase, encoded by WP_075972858.1.
- ADP + Reduced thioredoxin -> DADP + H2O + Oxidized thioredoxin in the cytosol. Ribonucleoside-diphosphate reductase (ADP) (EC 1.17.4.1), encoded by WP_075973115.1 or WP_075973942.1 or WP_075978171.1 or (WP_075973129.1 and WP_084793605.1).
- ATP + DAMP <-> ADP + DADP in the cytosol. Deoxyadenylate kinase (EC 2.7.4.3), encoded by WP_075977716.1.
- ATP + DADP <-> ADP + DATP in the cytosol. Nucleoside-diphosphate kinase (ATP:dADP) (EC 2.7.4.6), encoded by WP_075972781.1.
- DATP + H+ + H2O -> DITP + Ammonium in the cytosol. DATP amine hydrolysis (spontaneous), spontaneous (no gene).
- DITP + H2O -> DIMP + H+ + Diphosphate in the cytosol. Nucleoside triphosphate pyrophosphorylase (ditp) (EC 3.6.1.66), encoded by WP_075978666.1.
- DIMP + H2O -> Deoxyinosine + Phosphate in the cytosol. 5'-nucleotidase (dIMP), encoded by WP_075975858.1.
- DATP + H2O -> DAMP + H+ + Diphosphate in the cytosol. Nucleoside triphosphate pyrophosphorylase (datp) (EC 3.6.1.19), encoded by WP_075973431.1 or WP_075978204.1 or WP_075978792.1.
- DAMP + H2O -> Deoxyadenosine + Phosphate in the cytosol. 5'-nucleotidase (dAMP) (EC 3.1.3.89), encoded by WP_075975858.1 or WP_075977293.1.
- GDP + Reduced thioredoxin -> DGDP + H2O + Oxidized thioredoxin in the cytosol. Ribonucleoside-diphosphate reductase (GDP) (EC 1.17.4.1), encoded by WP_075973115.1 or WP_075973942.1 or WP_075978171.1 or (WP_075973129.1 and WP_084793605.1).
- ATP + DGMP <-> ADP + DGDP in the cytosol. Deoxyguanylate kinase (dGMP:ATP) (EC 2.7.4.8), encoded by WP_075976530.1.
- ATP + DGDP <-> ADP + DGTP in the cytosol. Nucleoside-diphosphate kinase (ATP:dGDP) (EC 2.7.4.6), encoded by WP_075972781.1.
- DGTP + H2O -> DGMP + H+ + Diphosphate in the cytosol. Nucleoside triphosphate pyrophosphorylase (dgtp) (EC 3.6.1.19), encoded by WP_075978204.1.
- DGMP + H2O -> Deoxyguanosine + Phosphate in the cytosol. 5'-nucleotidase (dGMP) (EC 3.1.3.89), encoded by WP_075975858.1 or WP_075977293.1.
- DGTP + H2O -> Deoxyguanosine + Inorganic triphosphate in the cytosol. Nucleoside triphosphate tripolyhydrolase (EC 3.1.5.1), encoded by WP_075972858.1.
- Reduced thioredoxin + UDP -> DUDP + H2O + Oxidized thioredoxin in the cytosol. Ribonucleoside-diphosphate reductase (UDP) (EC 1.17.4.1), encoded by WP_075973115.1 or WP_075973942.1 or WP_075978171.1 or (WP_075973129.1 and WP_084793605.1).